MapMan bin: Nucleotide metabolism > purines > catabolism > S-allantoin synthase (TTL)
Species: Saccharum spontaneum
Database: MapMan bin assignment (PLAZA 5.0)
Identifier: 6.1.5.6
Parent bin: Nucleotide metabolism > purines > catabolism

Genes assigned to this bin (5):
- Sspon.01G0011480-1A
- Sspon.01G0011480-2C
- Sspon.01G0011480-3D
- Sspon.01G0011490-1A
- Sspon.01G0011490-3D
